CTP biosynthesis via de novo pathway in Perkinsus marinus ATCC 50983

Class: Pyrimidine metabolism. Proteins placed by automatic annotation (unreviewed entries).

Sub-pathway: CTP from UDP
Step 2 of 2: CTP synthase (glutamine hydrolyzing) (EC 6.3.4.2). Genes: Pmar_PMAR005233 (C5KAZ9), Pmar_PMAR004354 (C5KES2), Pmar_PMAR003723 (C5KI47)
  UTP + L-glutamine + ATP + H2O = CTP + L-glutamate + ADP + phosphate + 2 H(+) [RHEA:26426]
